Organism: Bordetella ansorpii. Proteins placed by automatic annotation (unreviewed entries).

Member: 3-hydroxyisobutyrate dehydrogenase (EC 1.1.1.31). Genes: mmsB (SAMEA3906486_03368, A0A157SMK6)
  3-hydroxy-2-methylpropanoate + NAD(+) = 2-methyl-3-oxopropanoate + NADH + H(+) [RHEA:17681]

Pathway: L-valine degradation (amino-acid degradation) in Bordetella ansorpii.
